Organism: Bacillus thuringiensis. Proteins placed by automatic annotation (unreviewed entries).

Member: D-alanine--[D-alanyl-carrier protein] ligase (EC 6.2.1.54). Genes: dltA (CAB88_06475, A0A1B1L2P0)
  holo-[D-alanyl-carrier protein] + D-alanine + ATP = D-alanyl-[D-alanyl-carrier protein] + AMP + diphosphate [RHEA:55132]
Other members. Genes: dltC (CAB88_06465, A0A0B5XM99), CAB88_06460 (A0A1B1L2Q7), CAB88_06470 (A0A1W6WJI9), CAB88_14510 (A0A1W6WNU5)

Pathway: lipoteichoic acid biosynthesis (cell wall biogenesis) in Bacillus thuringiensis.
